Organism: Bacillus fungorum. Proteins placed by automatic annotation (unreviewed entries).

Sub-pathway: D-glyceraldehyde 3-phosphate and glycerone phosphate from D-glucose
Step 2 of 4: glucose-6-phosphate isomerase (EC 5.3.1.9). Genes: pgi (CO726_23145, A0A2G6Q8I5)
  alpha-D-glucose 6-phosphate = beta-D-fructose 6-phosphate [RHEA:11816]
Step 3 of 4: 6-phosphofructokinase (EC 2.7.1.11). Genes: pfkA (CO726_10720, A0A2G6QE96)
  beta-D-fructose 6-phosphate + ATP = beta-D-fructose 1,6-bisphosphate + ADP + H(+) [RHEA:16109]

Sub-pathway: D-glyceraldehyde 3-phosphate from glycerone phosphate
Step 1 of 1: triose-phosphate isomerase (EC 5.3.1.1). Genes: tpiA (CO726_09700, A0A2G6QFG3)
  D-glyceraldehyde 3-phosphate = dihydroxyacetone phosphate [RHEA:18585]

Sub-pathway: pyruvate from D-glyceraldehyde 3-phosphate
Step 2 of 5: phosphoglycerate kinase (EC 2.7.2.3). Genes: pgk (CO726_09695, A0A2G6QFF2)
  (2R)-3-phosphoglycerate + ATP = (2R)-3-phospho-glyceroyl phosphate + ADP [RHEA:14801]
Step 3 of 5: phosphoglycerate mutase (2,3-diphosphoglycerate-dependent) (EC 5.4.2.11); phosphoglycerate mutase (2,3-diphosphoglycerate-independent) (EC 5.4.2.12). Genes: gpmA (CO726_19905, A0A2G6QA04), gpmI (CO726_09705, A0A2G6QGK6)
  (2R)-2-phosphoglycerate = (2R)-3-phosphoglycerate [RHEA:15901]
Step 4 of 5: phosphopyruvate hydratase (EC 4.2.1.11). Genes: eno (CO726_09710, A0A2G6QGV0)
  (2R)-2-phosphoglycerate = phosphoenolpyruvate + H2O [RHEA:10164]
Step 5 of 5: pyruvate kinase (EC 2.7.1.40). Genes: CO726_17980 (A0A2G6QB67), pyk (CO726_10725, A0A2G6QEF4)
  pyruvate + ATP = phosphoenolpyruvate + ADP + H(+) [RHEA:18157]

Pathway: glycolysis (carbohydrate degradation) in Bacillus fungorum.
